# Secondary metabolism > terpenoids > methylerythritol phosphate (MEP) pathway > 1-deoxy-d-xylulose 5-phosphate import > D-xylulose kinase

Organism: Zea mays
Source: MapMan bin assignment (PLAZA 5.0)

Genes assigned to this bin (1):
- LOC100282641 (xylulose kinase)

Identifier: 9.1.2.1.1
Parent bin: Secondary metabolism > terpenoids > methylerythritol phosphate (MEP) pathway > 1-deoxy-d-xylulose 5-phosphate import
